Organism: Hydrogenovibrio thermophilus. Proteins placed by automatic annotation (unreviewed entries).

Member: ethanolamine ammonia-lyase (EC 4.3.1.7). Genes: eutC (EPV75_09730, A0A410H4V4), eutB (EPV75_09735, A0A410H4V7)
  ethanolamine = acetaldehyde + NH4(+) [RHEA:15313]

Pathway: ethanolamine degradation (amine and polyamine degradation) in Hydrogenovibrio thermophilus.
